Organism: Helianthus annuus
Source: MapMan bin assignment (PLAZA 5.0)

Genes assigned to this bin (1):
- HanXRQChr14g0444491

MapMan bin: RNA processing > organelle machinery > pre-mRNA splicing > mitochondrial RNA splicing > group-II intron splicing > splicing factor (MISF26)
Identifier: 16.11.4.2.1.10
Parent bin: RNA processing > organelle machinery > pre-mRNA splicing > mitochondrial RNA splicing > group-II intron splicing
